Glyoxylate cycle in Sungouiella intermedia

Class: Carbohydrate metabolism. Proteins placed by automatic annotation (unreviewed entries).

Sub-pathway: (S)-malate from isocitrate
Step 2 of 2: malate synthase (EC 2.3.3.9). Genes: SAMEA4029010_CIC11G00000000521 (A0A1L0C6U0)
  glyoxylate + acetyl-CoA + H2O = (S)-malate + CoA + H(+) [RHEA:18181]
